A KEGG organism pathway
Organism: Pantoea sp. At-9b (Prokaryotes > Bacteria > Enterobacteria > Pantoea)
Derived from the reference map by orthology, which does not show that the pathway is active here.

[Reactions]
Daidzin => Daidzein. Daidzin + H2O <=> Daidzein + beta-D-Glucose (R13051, EC 3.2.1.21). Catalysed by beta-glucosidase: Pat9b_1193, Pat9b_5447.
Genistin => Genistein. Genistin + H2O <=> Genistein + beta-D-Glucose (R13052, EC 3.2.1.21). Catalysed by beta-glucosidase: Pat9b_1193, Pat9b_5447.
Isoquercitrin => Quercetin. Isoquercitrin + H2O <=> Quercetin + beta-D-Glucose (R13065, EC 3.2.1.21). Catalysed by beta-glucosidase: Pat9b_1193, Pat9b_5447.
Naringenin 7-O-beta-D-glucoside => Naringenin. Naringenin 7-O-beta-D-glucoside + H2O <=> Naringenin + beta-D-Glucose (R13081, EC 3.2.1.21). Catalysed by beta-glucosidase: Pat9b_1193, Pat9b_5447.

Name of this pathway: Degradation of flavonoids - Pantoea sp. At-9b
KEGG pathway pao00946
Class: Metabolism > Biosynthesis of other secondary metabolites
